Protein modification > phosphorylation > TKL protein kinase superfamily > protein kinase (DUF26)
Lotus japonicus, MapMan bin assignment (PLAZA 5.0)

Identifier: 18.4.1.17
Parent bin: Protein modification > phosphorylation > TKL protein kinase superfamily

Genes assigned to this bin (33):
- Lj1g0014550
- Lj2g0023187
- Lj6g0023860
- Lj3g0016385
- Lj2g0014802
- Lj5g0015336
- Lj2g0010370
- Lj1g0007121
- LjContig00408g0021573
- LjContig00408g0024146
- Lj6g0017981
- Lj1g0001983
- Lj1g0000971
- LjContig00408g0014473
- Lj5g0015587
- Lj5g0017674
- Lj4g0018598
- LjContig00430g0019603
- Lj3g0025483
- Lj3g0023735
- LjContig00408g0015968
- Lj4g0012227
- Lj2g0011039
- Lj5g0003203
- Lj4g0006733
- Lj5g0025330
- Lj2g0011018
- Lj6g0009563
- Lj4g0010841
- Lj5g0023366
- Lj6g0023931
- Lj2g0007740
- Lj5g0003096
